Organism: SAR86 cluster bacterium, genome GCA_023703515.1 (Gammaproteobacteria); 1 of 4 orthologous groups of one pathway present.

- ProC, Pyrroline-5-carboxylate reductase (COG0345; EC 1.5.1.2): M9B40_04595 (URQ63004.1, 257 aa)
Not found in this genome: ProB (COG0263), ProA (COG0014), OCDMu (COG2423)

Pathway or system: Proline biosynthesis.
